CUL9
Organism: Homo sapiens
Evidence: text mining, prediction, high-throughput screens or automatic expansion of pathway diagrams; not curated as such by hand
Identifier: Q8IWT3
Protein name: Cullin-9

Text-mined or predicted regulation:
- Transcription factors without a cited paper, each regulates transcription of CUL9: BACH1, HES1 [ReMap, DoRothEA confidence D]; CEBPA, CTCF, EGR1, ETS1, HNF4A [PAZAR, DoRothEA confidence D]; ELF1 [ENCODE-proximal]; EP300 [ENCODE-distal]